Pathway: Fatty acid biosynthesis - Microbacterium binotii
KEGG pathway mbin00061
Organism: Microbacterium binotii (Prokaryotes > Bacteria > Actinomycetota > Microbacterium)
The steps and any description are KEGG's general ones. This genome's genes are matched to them by orthology.
Only part of this genome's gene assignments is listed here.
Class: Metabolism > Lipid metabolism

Fatty acid biosynthesis, initiation (module M00082, partly present):
(1) Acetyl-CoA <=> Malonyl-CoA. ATP + Acetyl-CoA + HCO3- <=> ADP + Orthophosphate + Malonyl-CoA (R00742, EC 6.4.1.2). Catalysed by acetyl-CoA/propionyl-CoA/long-chain acyl-CoA carboxylase, biotin carboxylase, biotin carboxyl carrier protein: LXM64_12170.
(2) Malonyl-CoA => Malonyl-[acyl-carrier protein]. Malonyl-CoA + Acyl-carrier protein <=> CoA + Malonyl-[acyl-carrier protein] (R01626, EC 2.3.1.39). Catalysed by [acyl-carrier-protein] S-malonyltransferase: LXM64_09265.
(3) From the substrate of step 1: Acetyl-CoA => Acetyl-[acyl-carrier protein]. Reaction R01624.
(4) Acetyl-[acyl-carrier protein] + Malonyl-[acyl-carrier protein] => Acetoacetyl-[acp]. Acetyl-[acyl-carrier protein] + Malonyl-[acyl-carrier protein] <=> Acetoacetyl-[acp] + CO2 + Acyl-carrier protein (R04355, EC 2.3.1.179). Catalysed by 3-oxoacyl-[acyl-carrier-protein] synthase II: LXM64_09280.
Alternative to steps 3-4: Acetyl-CoA + Malonyl-[acyl-carrier protein] => Acetoacetyl-[acp]. Acetyl-CoA + Malonyl-[acyl-carrier protein] <=> Acetoacetyl-[acp] + CoA + CO2 (R10707, EC 2.3.1.180). Catalysed by 3-oxoacyl-[acyl-carrier-protein] synthase III: LXM64_09270.

Further reactions:
Acetoacetyl-[acp] <=> (3R)-3-Hydroxybutanoyl-[acyl-carrier protein]. (3R)-3-Hydroxybutanoyl-[acyl-carrier protein] + NADP+ <=> Acetoacetyl-[acp] + NADPH + H+ (R04533, EC 1.1.1.100). Catalysed by 3-oxoacyl-[acyl-carrier protein] reductase: LXM64_05715, LXM64_08260.
Butyryl-[acp] + Malonyl-[acyl-carrier protein] => 3-Oxohexanoyl-[acp]. Butyryl-[acp] + Malonyl-[acyl-carrier protein] <=> 3-Oxohexanoyl-[acp] + CO2 + Acyl-carrier protein (R04952, EC 2.3.1.179). Catalysed by 3-oxoacyl-[acyl-carrier-protein] synthase II: LXM64_09280.
3-Oxohexanoyl-[acp] <=> (3R)-3-Hydroxyhexanoyl-[acyl-carrier protein]. (3R)-3-Hydroxyhexanoyl-[acyl-carrier protein] + NADP+ <=> 3-Oxohexanoyl-[acp] + NADPH + H+ (R04953, EC 1.1.1.100). Catalysed by 3-oxoacyl-[acyl-carrier protein] reductase: LXM64_05715, LXM64_08260.
Hexanoyl-[acp] + Malonyl-[acyl-carrier protein] => 3-Oxooctanoyl-[acp]. Hexanoyl-[acp] + Malonyl-[acyl-carrier protein] <=> 3-Oxooctanoyl-[acp] + CO2 + Acyl-carrier protein (R04957, EC 2.3.1.179). Catalysed by 3-oxoacyl-[acyl-carrier-protein] synthase II: LXM64_09280.
3-Oxooctanoyl-[acp] <=> (3R)-3-Hydroxyoctanoyl-[acyl-carrier protein]. (3R)-3-Hydroxyoctanoyl-[acyl-carrier protein] + NADP+ <=> 3-Oxooctanoyl-[acp] + NADPH + H+ (R04536, EC 1.1.1.100). Catalysed by 3-oxoacyl-[acyl-carrier protein] reductase: LXM64_05715, LXM64_08260.
Octanoyl-[acp] + Malonyl-[acyl-carrier protein] => 3-Oxodecanoyl-[acp]. Octanoyl-[acp] + Malonyl-[acyl-carrier protein] <=> 3-Oxodecanoyl-[acp] + CO2 + Acyl-carrier protein (R04960, EC 2.3.1.179). Catalysed by 3-oxoacyl-[acyl-carrier-protein] synthase II: LXM64_09280.
3-Oxodecanoyl-[acp] <=> (3R)-3-Hydroxydecanoyl-[acyl-carrier protein]. (3R)-3-Hydroxydecanoyl-[acyl-carrier protein] + NADP+ <=> 3-Oxodecanoyl-[acp] + NADPH (R04534, EC 1.1.1.100). Catalysed by 3-oxoacyl-[acyl-carrier protein] reductase: LXM64_05715, LXM64_08260.
Decanoyl-[acp] + Malonyl-[acyl-carrier protein] => 3-Oxododecanoyl-[acp]. Decanoyl-[acp] + Malonyl-[acyl-carrier protein] <=> 3-Oxododecanoyl-[acp] + CO2 + Acyl-carrier protein (R04963, EC 2.3.1.179). Catalysed by 3-oxoacyl-[acyl-carrier-protein] synthase II: LXM64_09280.
3-Oxododecanoyl-[acp] <=> (3R)-3-Hydroxydodecanoyl-[acyl-carrier protein]. (3R)-3-Hydroxydodecanoyl-[acyl-carrier protein] + NADP+ <=> 3-Oxododecanoyl-[acp] + NADPH + H+ (R04964, EC 1.1.1.100). Catalysed by 3-oxoacyl-[acyl-carrier protein] reductase: LXM64_05715, LXM64_08260.
Dodecanoyl-[acyl-carrier protein] + Malonyl-[acyl-carrier protein] => 3-Oxotetradecanoyl-[acp]. Dodecanoyl-[acyl-carrier protein] + Malonyl-[acyl-carrier protein] <=> 3-Oxotetradecanoyl-[acp] + CO2 + Acyl-carrier protein (R04726, EC 2.3.1.179). Catalysed by 3-oxoacyl-[acyl-carrier-protein] synthase II: LXM64_09280.
3-Oxotetradecanoyl-[acp] <=> (3R)-3-Hydroxytetradecanoyl-[acyl-carrier protein]. (3R)-3-Hydroxytetradecanoyl-[acyl-carrier protein] + NADP+ <=> 3-Oxotetradecanoyl-[acp] + NADPH + H+ (R04566, EC 1.1.1.100). Catalysed by 3-oxoacyl-[acyl-carrier protein] reductase: LXM64_05715, LXM64_08260.
Tetradecanoyl-[acp] + Malonyl-[acyl-carrier protein] => 3-Oxohexadecanoyl-[acp]. Tetradecanoyl-[acp] + Malonyl-[acyl-carrier protein] <=> 3-Oxohexadecanoyl-[acp] + CO2 + Acyl-carrier protein (R04968, EC 2.3.1.179). Catalysed by 3-oxoacyl-[acyl-carrier-protein] synthase II: LXM64_09280.
3-Oxohexadecanoyl-[acp] <=> (3R)-3-Hydroxypalmitoyl-[acyl-carrier protein]. (3R)-3-Hydroxypalmitoyl-[acyl-carrier protein] + NADP+ <=> 3-Oxohexadecanoyl-[acp] + NADPH + H+ (R04543, EC 1.1.1.100). Catalysed by 3-oxoacyl-[acyl-carrier protein] reductase: LXM64_05715, LXM64_08260.
Hexadecanoic acid => Palmitoyl-CoA. ATP + Hexadecanoic acid + CoA <=> AMP + Palmitoyl-CoA + Diphosphate (R01280, EC 6.2.1.3). Catalysed by long-chain-fatty-acid---CoA ligase: LXM64_02915, LXM64_07750, LXM64_10095.
Acyl-[acyl-carrier protein] + Malonyl-[acyl-carrier protein] => 3-Oxoacyl-[acyl-carrier protein]. Acyl-[acyl-carrier protein] + Malonyl-[acyl-carrier protein] <=> 3-Oxoacyl-[acyl-carrier protein] + CO2 + Acyl-carrier protein (R02768, EC 2.3.1.179). Catalysed by 3-oxoacyl-[acyl-carrier-protein] synthase II: LXM64_09280.
3-Oxoacyl-[acyl-carrier protein] <=> (3R)-3-Hydroxyacyl-[acyl-carrier protein]. (3R)-3-Hydroxyacyl-[acyl-carrier protein] + NADP+ <=> 3-Oxoacyl-[acyl-carrier protein] + NADPH + H+ (R02767, EC 1.1.1.100). Catalysed by 3-oxoacyl-[acyl-carrier protein] reductase: LXM64_05715, LXM64_08260.
Hexadecanoyl-[acp] + Malonyl-[acyl-carrier protein] => 3-Oxostearoyl-[acp]. Hexadecanoyl-[acp] + Malonyl-[acyl-carrier protein] <=> 3-Oxostearoyl-[acp] + Acyl-carrier protein + CO2 (R07762, EC 2.3.1.179). Catalysed by 3-oxoacyl-[acyl-carrier-protein] synthase II: LXM64_09280.
3-Oxostearoyl-[acp] <=> (3R)-3-Hydroxyoctadecanoyl-[acyl-carrier protein]. 3-Oxostearoyl-[acp] + NADPH + H+ <=> (3R)-3-Hydroxyoctadecanoyl-[acyl-carrier protein] + NADP+ (R07763, EC 1.1.1.100). Catalysed by 3-oxoacyl-[acyl-carrier protein] reductase: LXM64_05715, LXM64_08260.
Long-chain fatty acid => Long-chain acyl-CoA. ATP + Long-chain fatty acid + CoA <=> AMP + Diphosphate + Long-chain acyl-CoA (R00390, EC 6.2.1.3). Catalysed by long-chain-fatty-acid---CoA ligase: LXM64_02915, LXM64_07750, LXM64_10095.

Modules complete in this genome:
beta-Oxidation, acyl-CoA synthesis (M00086)
